EMBL GEMs Acidipropionibacterium thoenii DSM 20276: Glyoxylate Metabolism
Organism: Acidipropionibacterium thoenii DSM 20276
4 reactions and 5 genes.
The model file names no subsystems; reactions are grouped by the subsystem or pathway that their identifiers have in BiGG, VMH, KEGG or MetaCyc, so a group may be only a fragment of its pathway.

reaction | equation | compartment | EC | gene rule | PMID
Glyoxalate carboligase | 2 Glyoxylate + H+ -> 2-Hydroxy-3-oxopropanoate + CO2 | cytosol | 4.1.1.47 | - | -
Glycerate kinase | ATP + (R)-Glycerate -> 3-Phospho-D-glycerate + ADP + H+ | cytosol | 2.7.1.31 | WP_027588166.1 or WP_051232057.1 | -
Glycolate dehydrogenase (NAD) | Glyoxylate + H+ + NADH -> Glycolate + NAD+ | cytosol | 1.1.1.79 | WP_027587397.1 or WP_027587509.1 or WP_036925111.1 | -
Glycolate dehydrogenase (NADP) | Glyoxylate + H+ + NADPH -> Glycolate + NADP+ | cytosol | 1.1.1.79 | WP_027587397.1 or WP_027587509.1 | -

Genes: WP_027588166.1, WP_051232057.1, WP_027587397.1, WP_027587509.1, WP_036925111.1